Organism: Natrarchaeobaculum sulfurireducens. Proteins placed by automatic annotation (unreviewed entries).

Member: purine-nucleoside phosphorylase (EC 2.4.2.1). Genes: AArcMg_0860 (A0A346PMY6)
  a purine D-ribonucleoside + phosphate = a purine nucleobase + alpha-D-ribose 1-phosphate [RHEA:19805]

Pathway: purine nucleoside salvage (purine metabolism) in Natrarchaeobaculum sulfurireducens.
